Organism: Homo sapiens

Predicted complexes listed under this subunit:
- [this subunit], PDE3A [hu.MAP3]
- XIRP2, [this subunit], PDE3A [hu.MAP3]
- [this subunit], SLC27A3, RETSAT, GHDC [hu.MAP]

Subunit: PDE3B